MapMan bin: Protein homeostasis > ubiquitin-proteasome system > ubiquitin-fold protein conjugation > ubiquitin conjugation (ubiquitylation) > ubiquitin-ligase E3 activities > RING-domain E3 ligase activities > E3 ubiquitin ligase (SINA)
Species: Oryza brachyantha
Database: MapMan bin assignment (PLAZA 5.0)
Identifier: 19.2.2.1.4.3.5
Parent bin: Protein homeostasis > ubiquitin-proteasome system > ubiquitin-fold protein conjugation > ubiquitin conjugation (ubiquitylation) > ubiquitin-ligase E3 activities > RING-domain E3 ligase activities

Genes assigned to this bin (7):
OB0071G10090 LOC102704107 OB06G22780 LOC102714901 LOC102707930 OB07G30440 OB05G17380
